Carbohydrate metabolism > plastidial glycolysis > triosephosphate isomerase
Magnolia biondii, MapMan bin assignment (PLAZA 5.0)

Identifier: 3.12.3
Parent bin: Carbohydrate metabolism > plastidial glycolysis

Genes assigned to this bin (1):
- MBI05_g33716_MAGBIO
